7,8-dihydroneopterin triphosphate biosynthesis in Yoonia vestfoldensis SKA53

Class: Cofactor biosynthesis. Proteins placed by automatic annotation (unreviewed entries).

Sub-pathway: 7,8-dihydroneopterin triphosphate from GTP
Step 1 of 1: GTP cyclohydrolase I (EC 3.5.4.16). Genes: folE2 (SKA53_02116, A3V3U6)
  GTP + H2O = 7,8-dihydroneopterin 3'-triphosphate + formate + H(+) [RHEA:17473]
